Exchange and demand reactions in Rathayibacter tritici NCPPB 1953
Subsystem of EMBL GEMs Rathayibacter tritici NCPPB 1953, a genome-scale metabolic model of Rathayibacter tritici NCPPB 1953. It holds 149 reactions.

Boundary reactions, extracellular space, both ways: D-Glucose; H2O; 2',3'-Cyclic AMP; 2',3'-Cyclic CMP; 2',3'-Cyclic GMP; 2',3'-Cyclic UMP; H+; 2-Phosphoglycolate; 3'-AMP; 3'-cmp; 3'-GMP; 3'-UMP; Chloride; L-alanine-D-glutamate-meso-2,6-diaminoheptanedioate-D-alanine; Dextrin; L-Arabinose; L Arabinitol; 4-Aminobutanoate; Acetoacetate; Acetaldehyde; Choline; Phosphate; Acetyl-cystine-bimane; Adenosine; Inosine; Ammonium; L-Malate; D-Alanyl-D-alanine; L-Asparagine; D-Alanine; L-Glutamine; L-Threonine; L-Arginine; AMP; Maltose; Amylose (n=300 repeat units, alpha-1,4-glc); N-Acetyl-D-glucosamine(anhydrous)N-Acetylmuramic acid; Fe3+; L-Lysine; Ornithine; L-Aspartate; Potassium; L-Proline; Bimane; Butanesulfonate; Butyrate (n-C4:0); Benzyl alcohol; Benzoate; Calcium; Cellulose (n=6 repeating units); Citrate; Magnesium; Mn2+; Co2+; Zinc; Succinate; CMP; CO2; Cytosine; Cu2+; O2; L-Glutamate; Cytidine; Deoxyadenosine; DAMP; Decanoate (n-C10:0); DCMP; Deoxycytidine; DGMP; Deoxyguanosine; DTMP; Octadecenoate (n-C18:1); Ethanolamine; Ethanesulfonate; Fe2+; Enterochelin; D-Fructose; Fumarate; Reduced glutathione; D-Gluconate; D-Glucuronate; Beta-1,3/1,4-glucan (Barley, n=6, Glc beta1->3,4 Glc); Beta-1,3/1,4-glucan (Barley, n=4, Glc beta1->3,4 Glc); Glycerol 3-phosphate; D-Glyceraldehyde; Glycine betaine; Glycogen (n=1500 repeat units) (glc alpha 1,4/6 glc); Glycerol; GMP; Guanosine; Hydrogen sulfide; Protoheme; L-Histidine; 4-Hydroxyphenylacetate; Isocitrate; L-Idonate; IMP; Myo-Inositol; Isethionate; Alpha L Arabinan; Lactose; L-Lactate; Laminaribiose; Maltoheptaose; Two linked disacharide pentapeptide murein units (uncrosslinked, middle of chain); Two disacharide linked murein units, pentapeptide crosslinked tetrapeptide (A2pm->D-ala) (middle of chain); Two disacharide linked murein units, pentapeptide corsslinked tripeptide (A2pm->A2pm) (middle of chain); Three linked disacharide pentapeptide murein units (uncrosslinked, middle of chain); Three disacharide linked murein units (pentapeptide crosslinked tetrapeptide (A2pm->D-ala) tetrapeptide corsslinked tetrapeptide (A2pm->D-ala)) (middle of chain); L-Methionine; D-Mannitol; Undecaprenyl-diphospho-N-acetylmuramoyl-(N-acetylglucosamine)-L-ala-D-glu-meso-2,6-diaminopimeloyl-D-ala-D-ala; Undecaprenyl diphosphate; Methanesulfonate; UMP; Uridine; Undecaprenyl diphosphate galactose-rhamnose-mannose-abequose-acetyl; Octanoate (n-C8:0); Phthiocerol dimycocerosate A (Mtb); (R)-Pantothenate; Propanal; Sulfate; Raffinose; Spermidine; Urea; D-Ribose; Salmochelin-S4-Fe-III; Salmochelin-S4; D-Sorbitol; Shikimate; Sulfur; Sucrose; Sulfoacetate; Thiamin; Thymidine; Tetradecenoate (n-C14:1); Uracil; Xanthosine 5'-phosphate; Xanthosine; Xylan (12 backbone units, 3 glcur side chain); Xylan (4 backbone units, 1 glcur side chain); Xylan (8 backbone units, 2 glcur side chain); Xylotriose; D-Xylose; Xylobiose.
Boundary reactions, cytosol, leaves the system: 5'-deoxyribose; Lipoate (protein bound); (2R,4S)-2-methyl-2,3,3,4-tetrahydroxytetrahydrofuran; Siroheme.